# Folate biosynthesis - Cottoperca gobio
KEGG pathway cgob00790
Organism: Cottoperca gobio (Eukaryotes > Animals > Fishes > other Teleostei)
Projected from a reference pathway through KEGG orthologs, so not all of it need apply to this organism.
Class: Metabolism > Metabolism of cofactors and vitamins

## Tetrahydrobiopterin biosynthesis, GTP => BH4 (module M00842, complete in this genome)
1) GTP => Formamidopyrimidine nucleoside triphosphate. GTP + H2O <=> Formamidopyrimidine nucleoside triphosphate (R00428, EC 3.5.4.16). Catalysed by GTP cyclohydrolase IA: gch1 (115006494), 115007311, gch2 (115025022).
2) Formamidopyrimidine nucleoside triphosphate => 2,5-Diaminopyrimidine nucleoside triphosphate. Formamidopyrimidine nucleoside triphosphate + H2O <=> 2,5-Diaminopyrimidine nucleoside triphosphate + Formate (R05046, EC 3.5.4.16). Catalysed by GTP cyclohydrolase IA: gch1, 115007311, gch2.
3) 2,5-Diaminopyrimidine nucleoside triphosphate <=> 2,5-Diamino-6-(5'-triphosphoryl-3',4'-trihydroxy-2'-oxopentyl)-amino-4-oxopyrimidine (R05048, EC 3.5.4.16). Catalysed by GTP cyclohydrolase IA: gch1, 115007311, gch2.
4) 2,5-Diamino-6-(5'-triphosphoryl-3',4'-trihydroxy-2'-oxopentyl)-amino-4-oxopyrimidine => 7,8-Dihydroneopterin 3'-triphosphate. 7,8-Dihydroneopterin 3'-triphosphate + H2O <=> 2,5-Diamino-6-(5'-triphosphoryl-3',4'-trihydroxy-2'-oxopentyl)-amino-4-oxopyrimidine (R04639, EC 3.5.4.16). Catalysed by GTP cyclohydrolase IA: gch1, 115007311, gch2.
5) 7,8-Dihydroneopterin 3'-triphosphate => 6-Pyruvoyltetrahydropterin. 7,8-Dihydroneopterin 3'-triphosphate <=> 6-Pyruvoyltetrahydropterin + Triphosphate (R04286, EC 4.2.3.12). Catalysed by 6-pyruvoyltetrahydropterin/6-carboxytetrahydropterin synthase: pts (115024405).
6) 6-Pyruvoyltetrahydropterin => Tetrahydrobiopterin. Tetrahydrobiopterin + 2 NADP+ <=> 6-Pyruvoyltetrahydropterin + 2 NADPH + 2 H+ (R08208, EC 1.1.1.153). Catalysed by sepiapterin reductase: sprb (115013807), spra (115016346).

## Tetrahydrofolate biosynthesis, GTP => THF (module M00126, partly present)
1) GTP => Formamidopyrimidine nucleoside triphosphate. Reaction R00428 (gch1, 115007311, gch2), as in step 1 of module M00842.
2) Formamidopyrimidine nucleoside triphosphate => 2,5-Diaminopyrimidine nucleoside triphosphate. Reaction R05046 (gch1, 115007311, gch2), as in step 2 of module M00842.
3) 2,5-Diaminopyrimidine nucleoside triphosphate => 2,5-Diamino-6-(5'-triphosphoryl-3',4'-trihydroxy-2'-oxopentyl)-amino-4-oxopyrimidine. Reaction R05048 (gch1, 115007311, gch2), as in step 3 of module M00842.
4) 2,5-Diamino-6-(5'-triphosphoryl-3',4'-trihydroxy-2'-oxopentyl)-amino-4-oxopyrimidine => 7,8-Dihydroneopterin 3'-triphosphate. Reaction R04639 (gch1, 115007311, gch2), as in step 4 of module M00842.
5) 7,8-Dihydroneopterin 3'-triphosphate => Dihydroneopterin phosphate. Reaction R04638. No gene is listed for this step.
6) Dihydroneopterin phosphate => 7,8-Dihydroneopterin. Reaction R04621. No gene is listed for this step.
* Alternative to steps 5-6: 7,8-Dihydroneopterin 3'-triphosphate => 7,8-Dihydroneopterin. 7,8-Dihydroneopterin 3'-triphosphate + 3 H2O <=> 7,8-Dihydroneopterin + 3 Orthophosphate (R04620, EC 3.1.3.1). Catalysed by alkaline phosphatase: 115007163, alpi.1 (115007166), alpl (115008510).
7) 7,8-Dihydroneopterin => 6-(Hydroxymethyl)-7,8-dihydropterin. Reaction R03504. No gene is listed for this step.
8) 6-(Hydroxymethyl)-7,8-dihydropterin => 6-Hydroxymethyl-7,8-dihydropterin diphosphate. Reaction R03503. No gene is listed for this step.
9) From the product of step 7: 6-(Hydroxymethyl)-7,8-dihydropterin => Dihydropteroate. Reaction R03066. No gene is listed for this step.
10) From the product of step 8: 6-Hydroxymethyl-7,8-dihydropterin diphosphate => Dihydropteroate. Reaction R03067. No gene is listed for this step.
11) Dihydropteroate => Dihydrofolate. ATP + Dihydropteroate + L-Glutamate <=> ADP + Orthophosphate + Dihydrofolate (R02237, EC 6.3.2.17). Catalysed by folylpolyglutamate synthase: 115006031.
12) Dihydrofolate <=> Tetrahydrofolate. Tetrahydrofolate + NAD+ <=> Dihydrofolate + NADH + H+ (R00936, EC 1.5.1.3). Catalysed by dihydrofolate reductase: 115009852, dhfr (115013542). Alternatively: Tetrahydrofolate + NADP+ <=> Dihydrofolate + NADPH + H+ (R00939, EC 1.5.1.3). Catalysed by dihydrofolate reductase: 115009852, dhfr.

## Molybdenum cofactor biosynthesis, GTP => molybdenum cofactor (module M00880, partly present)
1) GTP => (8S)-3',8-Cyclo-7,8-dihydroguanosine 5'-triphosphate. GTP + S-Adenosyl-L-methionine + Reduced acceptor <=> (8S)-3',8-Cyclo-7,8-dihydroguanosine 5'-triphosphate + 5'-Deoxyadenosine + L-Methionine + Acceptor (R09394, EC 4.1.99.22). Catalysed by GTP 3',8-cyclase / cyclic pyranopterin monophosphate synthase: mocs1 (115027608).
2) (8S)-3',8-Cyclo-7,8-dihydroguanosine 5'-triphosphate => Precursor Z. (8S)-3',8-Cyclo-7,8-dihydroguanosine 5'-triphosphate + H2O <=> Precursor Z + Diphosphate (R11372, EC 4.6.1.17). Catalysed by GTP 3',8-cyclase / cyclic pyranopterin monophosphate synthase: mocs1.
3) Precursor Z => Molybdopterin. Reaction R09395. No gene is listed for this step.
4) Molybdopterin => Adenylated molybdopterin. ATP + Molybdopterin <=> Diphosphate + Adenylated molybdopterin (R09726, EC 2.7.7.75). Catalysed by gephyrin: gphna (115027212), gphnb (115029007).
5) Adenylated molybdopterin => Molybdoenzyme molybdenum cofactor. Adenylated molybdopterin + Molybdate <=> Molybdoenzyme molybdenum cofactor + AMP + H2O (R09735, EC 2.10.1.1). Catalysed by gephyrin: gphna, gphnb.

## Further reactions
* 7,8-Dihydroneopterin 3'-triphosphate => 6-Carboxy-5,6,7,8-tetrahydropterin. 7,8-Dihydroneopterin 3'-triphosphate + H2O <=> 6-Carboxy-5,6,7,8-tetrahydropterin + Acetaldehyde + Triphosphate (R09959, EC 4.1.2.50). Catalysed by 6-pyruvoyltetrahydropterin/6-carboxytetrahydropterin synthase: pts.
* Dihydrofolate <=> Folate. Dihydrofolate + NAD+ <=> Folate + NADH + H+ (R02235, EC 1.5.1.3). Catalysed by dihydrofolate reductase: 115009852, dhfr.
* Folate => Tetrahydrofolate. Tetrahydrofolate + 2 NAD+ <=> Folate + 2 NADH + 2 H+ (R00937, EC 1.5.1.3). Catalysed by dihydrofolate reductase: 115009852, dhfr.
* Tetrahydrofolate <=> THF-L-glutamate. ATP + Tetrahydrofolate + L-Glutamate <=> ADP + Orthophosphate + THF-L-glutamate (R00942, EC 6.3.2.17). Catalysed by folylpolyglutamate synthase: 115006031.
* Folate => Tetrahydrofolate. Tetrahydrofolate + 2 NADP+ <=> Folate + 2 NADPH + 2 H+ (R00940, EC 1.5.1.3). Catalysed by dihydrofolate reductase: 115009852, dhfr.
* Dihydrofolate <=> Folate. Dihydrofolate + NADP+ <=> Folate + NADPH + H+ (R02236, EC 1.5.1.3). Catalysed by dihydrofolate reductase: 115009852, dhfr.
* 6-Pyruvoyltetrahydropterin => 6-Lactoyl-5,6,7,8-tetrahydropterin. 6-Lactoyl-5,6,7,8-tetrahydropterin + NADP+ <=> 6-Pyruvoyltetrahydropterin + NADPH + H+ (R04285, EC 1.1.1.184, 1.1.1.21). Catalysed by aldehyde reductase: 115028391; carbonyl reductase 1: cbr1 (115019870).
* 6-Lactoyl-5,6,7,8-tetrahydropterin => Tetrahydrobiopterin. Tetrahydrobiopterin + NADP+ <=> 6-Lactoyl-5,6,7,8-tetrahydropterin + NADPH + H+ (R01813, EC 1.1.1.153). Catalysed by sepiapterin reductase: sprb, spra.
* Tetrahydrobiopterin => 4a-Hydroxytetrahydrobiopterin. L-Phenylalanine + Tetrahydrobiopterin + Oxygen <=> L-Tyrosine + 4a-Hydroxytetrahydrobiopterin (R07211, EC 1.14.16.1). Catalysed by phenylalanine-4-hydroxylase: pah (115028354).
* 4a-Hydroxytetrahydrobiopterin => Dihydrobiopterin. 4a-Hydroxytetrahydrobiopterin <=> Dihydrobiopterin + H2O (R04734, EC 4.2.1.96). Catalysed by 4a-hydroxytetrahydrobiopterin dehydratase: 115018974, pcbd1 (115020032).
* Dihydrobiopterin <=> Tetrahydrobiopterin. Dihydrobiopterin + NADH + H+ <=> Tetrahydrobiopterin + NAD+ (R01793, EC 1.5.1.34). Catalysed by dihydropteridine reductase: qdpra (115015192).
* Tetrahydrobiopterin => 4a-Hydroxytetrahydrobiopterin. L-Tyrosine + Tetrahydrobiopterin + Oxygen <=> 3,4-Dihydroxy-L-phenylalanine + 4a-Hydroxytetrahydrobiopterin (R07212, EC 1.14.16.2). Catalysed by tyrosine 3-monooxygenase: th (115009621), th2 (115028288).
* Tetrahydrobiopterin => 4a-Hydroxytetrahydrobiopterin. L-Tryptophan + Tetrahydrobiopterin + Oxygen <=> 5-Hydroxy-L-tryptophan + 4a-Hydroxytetrahydrobiopterin (R07213, EC 1.14.16.4). Catalysed by tryptophan 5-monooxygenase: tph2 (115004781), tph1a (115009666).
* Dihydrobiopterin <=> Tetrahydrobiopterin. Dihydrobiopterin + NADPH + H+ <=> Tetrahydrobiopterin + NADP+ (R01794, EC 1.5.1.34). Catalysed by dihydropteridine reductase: qdpra.
* 7,8-Dihydrobiopterin => Tetrahydrobiopterin. Tetrahydrobiopterin + NADP+ <=> 7,8-Dihydrobiopterin + NADPH + H+ (R11765, EC 1.5.1.3). Catalysed by dihydrofolate reductase: 115009852, dhfr.
* Sepiapterin => 7,8-Dihydrobiopterin. 7,8-Dihydrobiopterin + NADP+ <=> Sepiapterin + NADPH + H+ (R02975, EC 1.1.1.153, 1.1.1.184). Catalysed by sepiapterin reductase: sprb, spra; carbonyl reductase 1: cbr1.
* 6-Pyruvoyltetrahydropterin => 6-(1'-Hydroxy-2'-oxopropyl)-tetrahydropterin. 6-(1'-Hydroxy-2'-oxopropyl)-tetrahydropterin + NADP+ <=> 6-Pyruvoyltetrahydropterin + NADPH + H+ (R11763, EC 1.1.1.153). Catalysed by sepiapterin reductase: sprb, spra.
* 6-(1'-Hydroxy-2'-oxopropyl)-tetrahydropterin => Tetrahydrobiopterin. Tetrahydrobiopterin + NADP+ <=> 6-(1'-Hydroxy-2'-oxopropyl)-tetrahydropterin + NADPH + H+ (R11764, EC 1.1.1.21). Catalysed by aldehyde reductase: 115028391.
* Molybdoenzyme molybdenum cofactor => Thio-molybdenum cofactor. Molybdoenzyme molybdenum cofactor + L-Cysteine + Reduced acceptor + H+ <=> Thio-molybdenum cofactor + L-Alanine + H2O + Acceptor (R11583, EC 2.8.1.9). Catalysed by molybdenum cofactor sulfurtransferase: mocos (115020221).
* THF-polyglutamate <=> THF-polyglutamate. ATP + THF-polyglutamate(n) + L-Glutamate <=> ADP + Orthophosphate + THF-polyglutamate(n+1) (R04241, EC 6.3.2.17). Catalysed by folylpolyglutamate synthase: 115006031.
* THF-polyglutamate => Tetrahydrofolate. THF-polyglutamate + (n-1) H2O <=> Tetrahydrofolate + (n-1) L-Glutamate (R04242, EC 3.4.19.9). Catalysed by gamma-glutamyl hydrolase: 115008906, gghl (115012961), 115025318, 115025756.

## Modules complete in this genome
* Tetrahydrobiopterin biosynthesis, GTP => BH4 (M00842)
